Organism: Caldilinea aerophila DSM 14535 NBRC 104270, genome GCF_000281175.1 (Chloroflexota); 8 of 12 orthologous groups of one pathway present.

- MenF, Isochorismate synthase (COG1169; EC 5.4.4.2): CLDAP_RS11535 (WP_014433560.1, 409 aa)
  chorismate = isochorismate
- MenD, 2-succinyl-5-enolpyruvyl-6-hydroxy-3-cyclohexene-1-carboxylate synthase (COG1165; EC 2.2.1.9): CLDAP_RS11530 (WP_014433559.1, 574 aa)
  isochorismate + 2-oxoglutarate + H(+) = 5-enolpyruvoyl-6-hydroxy-2-succinyl-cyclohex-3-ene-1-carboxylate + CO2
- MenH, 2-succinyl-6-hydroxy-2,4-cyclohexadiene-1-carboxylate synthase (COG0596; EC 4.2.99.20): CLDAP_RS04635 (WP_014432199.1, 265 aa), CLDAP_RS07215 (WP_014432696.1, 841 aa), CLDAP_RS08170 (WP_014432879.1, 257 aa), CLDAP_RS12665 (WP_052317562.1, 359 aa), CLDAP_RS12915 (WP_014433834.1, 280 aa), CLDAP_RS14160 (WP_014434089.1, 137 aa), CLDAP_RS14205 (WP_044277419.1, 331 aa), CLDAP_RS15115 (WP_014434283.1, 293 aa), CLDAP_RS20405 (WP_014435354.1, 282 aa), CLDAP_RS20520 (WP_014435377.1, 276 aa)
  5-enolpyruvoyl-6-hydroxy-2-succinyl-cyclohex-3-ene-1-carboxylate = (1R,6R)-6-hydroxy-2-succinyl-cyclohexa-2,4-diene-1-carboxylate + pyruvate
- MenE/FadK, O-succinylbenzoic acid-CoA ligase (COG0318; EC 6.2.1.26): CLDAP_RS07995 (WP_014432844.1, 585 aa), CLDAP_RS12650 (WP_014433784.1, 514 aa), CLDAP_RS13835 (WP_014434021.1, 380 aa), CLDAP_RS14445 (WP_044276548.1, 514 aa), CLDAP_RS17260 (WP_014434721.1, 541 aa), CLDAP_RS18040 (WP_197537574.1, 448 aa), CLDAP_RS18655 (WP_014435002.1, 645 aa)
  2-succinylbenzoate + ATP + CoA = 2-succinylbenzoyl-CoA + AMP + diphosphate
- MenB, 1,4-dihydroxy-2-naphthoyl-CoA synthase (COG0447; EC 4.1.3.36): CLDAP_RS11525 (WP_014433558.1, 286 aa)
  2-succinylbenzoyl-CoA + H(+) = 1,4-dihydroxy-2-naphthoyl-CoA + H2O
- FadM, 1,4-dihydroxy-2-naphthoyl-CoA hydrolase (COG0824; EC 3.1.2.28): CLDAP_RS19540 (WP_083857735.1, 163 aa)
  1,4-dihydroxy-2-naphthoyl-CoA + H2O = 1,4-dihydroxy-2-naphthoate + CoA + H(+)
- MenA, 1,4-dihydroxy-2-naphthoate polyprenyltransferase (COG1575; EC 2.5.1.74): CLDAP_RS11760 (WP_083857582.1, 334 aa), CLDAP_RS15325 (WP_014434325.1, 298 aa)
  an all-trans-polyprenyl diphosphate + 1,4-dihydroxy-2-naphthoate + H(+) = a 2-demethylmenaquinol + CO2 + diphosphate
- Add, 6-amino-6-deoxyfutalosine deaminase (COG1816; EC 3.5.4.40): CLDAP_RS12680 (WP_052317563.1, 368 aa)
  6-amino-6-deoxyfutalosine + H2O + H(+) = futalosine + NH4(+)
Not found in this genome: MenC (COG1441), MqnA (COG1427), MtnN (COG0775), MqnD (COG2107)

Pathway or system: Menaquinone biosynthesis.
